# Solute transport

Organism: Galdieria sulphuraria
Source: MapMan bin assignment (Mercator4 X4, Ensembl Plants 39)

Solute transport > primary active transport (50):
Gasu_01110, Gasu_01810, Gasu_04780, Gasu_05950, Gasu_06480, Gasu_07720, Gasu_08900, Gasu_10370, Gasu_12700, Gasu_14010, Gasu_14370, Gasu_15740, Gasu_15900, Gasu_16000, Gasu_18250, Gasu_18660, Gasu_18920, Gasu_19610, Gasu_20180, Gasu_28190, Gasu_28510, Gasu_28730, Gasu_29430, Gasu_29800, Gasu_29880,
Gasu_32160, Gasu_34860, Gasu_35650, Gasu_36200, Gasu_38640, Gasu_38650, Gasu_38850, Gasu_39620, Gasu_41690, Gasu_41780, Gasu_41970, Gasu_42620, Gasu_44140, Gasu_45420, Gasu_48360, Gasu_48490, Gasu_50330, Gasu_50620, Gasu_51260, Gasu_54550, Gasu_57870, Gasu_58840, Gasu_60500, Gasu_60580, Gasu_65970

Solute transport > carrier-mediated transport (115):
Gasu_00030 Gasu_01440 Gasu_02090 Gasu_02520 Gasu_03960 Gasu_04230 Gasu_04550 Gasu_05050 Gasu_06870 Gasu_07600 Gasu_08920 Gasu_08990 Gasu_09210 Gasu_10280 Gasu_10420 Gasu_12720 Gasu_12970 Gasu_13170 Gasu_13420 Gasu_13610 Gasu_13690 Gasu_14120 Gasu_14130 Gasu_14750 Gasu_16020
Gasu_16850 Gasu_16970 Gasu_17660 Gasu_17750 Gasu_17770 Gasu_17940 Gasu_18190 Gasu_18950 Gasu_19050 Gasu_19670 Gasu_19960 Gasu_20260 Gasu_20540 Gasu_21660 Gasu_23180 Gasu_23310 Gasu_23380 Gasu_23540 Gasu_23570 Gasu_23960 Gasu_26290 Gasu_26760 Gasu_27310 Gasu_27760 Gasu_28220
Gasu_28250 Gasu_28670 Gasu_28690 Gasu_29860 Gasu_31310 Gasu_31520 Gasu_31720 Gasu_31890 Gasu_32770 Gasu_34060 Gasu_34210 Gasu_34320 Gasu_34550 Gasu_35110 Gasu_35350 Gasu_35490 Gasu_35600 Gasu_35930 Gasu_36900 Gasu_38480 Gasu_41110 Gasu_41560 Gasu_41610 Gasu_41770 Gasu_42670
Gasu_42700 Gasu_44330 Gasu_45200 Gasu_45710 Gasu_45820 Gasu_46110 Gasu_46230 Gasu_46790 Gasu_46870 Gasu_46890 Gasu_46950 Gasu_48050 Gasu_48240 Gasu_48560 Gasu_48780 Gasu_50550 Gasu_50680 Gasu_52510 Gasu_53050 Gasu_53480 Gasu_56570 Gasu_56610 Gasu_56950 Gasu_57920 Gasu_58080
Gasu_58100 Gasu_58860 Gasu_59110 Gasu_59980 Gasu_60000 Gasu_60220 Gasu_60920 Gasu_60950 Gasu_61600 Gasu_61830 Gasu_62960 Gasu_63060 Gasu_64530 Gasu_64590 Gasu_64740

Solute transport > channels (11):
- Gasu_00810 (small conductance mechanosensitive ion channel, MscS family)
- Gasu_03100 (metal ion (Mn2+/Co2+) transporter, MIT family)
- Gasu_03530 (uncharacterized protein)
- Gasu_05530 (ammonium transporter, Amt family)
- Gasu_24830 (ammonium transporter, Amt family)
- Gasu_25240 (uncharacterized protein)
- Gasu_34270 (magnesium transporter CorA-like family protein (MRS2-7))
- Gasu_34640 (uncharacterized protein)
- Gasu_37680 (copper transporter, Ctr family)
- Gasu_50170 (metal ion (Mn2+/Co2+) transporter, MIT family)
- Gasu_50710 (small conductance mechanosensitive ion channel, MscS family)

Solute transport > porins (1):
Gasu_24570

Identifier: 24
Child terms with annotated genes: Solute transport > primary active transport (50); Solute transport > carrier-mediated transport (115); Solute transport > channels (11); Solute transport > porins (1)
